One subsystem of AGORA2 Achromobacter xylosoxidans ERR2221247, a genome-scale metabolic model of Achromobacter xylosoxidans ERR2221247, version 2.01: 24 reactions and 44 genes.

reaction | equation | compartment | EC | gene rule | PMID
alcohol dehydrogenase (ethanol) | Ethanol + NAD+ <=> Acetaldehyde + H+ + NADH | cytosol | 1.1.1.1, 1.1.1.71 | ERR2221247.contigs.RAST.CDS.1069 or ERR2221247.contigs.RAST.CDS.1891 or ERR2221247.contigs.RAST.CDS.801 or ERR2221247.contigs.RAST.CDS.4253 or ERR2221247.contigs.RAST.CDS.2992 | -
Aldehyde Dehydrogenase (Acetaldehyde, NAD) | Acetaldehyde + H2O + NAD+ => Acetate + 2 H+ + NADH | cytosol | 1.2.1.3, 1.2.1.5 | ERR2221247.contigs.RAST.CDS.1332 or ERR2221247.contigs.RAST.CDS.800 or ERR2221247.contigs.RAST.CDS.3234 or ERR2221247.contigs.RAST.CDS.936 or ERR2221247.contigs.RAST.CDS.1775 or ERR2221247.contigs.RAST.CDS.638 | -
Acetyl Coenzyme A Synthetase | Acetate + ATP + CoA => Acetyl-CoA + AMP + Diphosphate | cytosol | 6.2.1.1 | ERR2221247.contigs.RAST.CDS.5299 or ERR2221247.contigs.RAST.CDS.5329 or ERR2221247.contigs.RAST.CDS.1551 | -
pyruvate dehydrogenase (dihydrolipoamide) reversible | S-Acetyldihydrolipoamide + CoA <=> Acetyl-CoA + dihydrolipoamide | cytosol | 2.3.1.12 | ERR2221247.contigs.RAST.CDS.3687 or ERR2221247.contigs.RAST.CDS.187 | -
pyruvate dehydrogenase (dihydrolipoamide dehydrogenase) | dihydrolipoamide + NAD+ => H+ + lipoamide + NADH | cytosol | 1.8.1.4 | ERR2221247.contigs.RAST.CDS.1316 or ERR2221247.contigs.RAST.CDS.2291 or ERR2221247.contigs.RAST.CDS.5360 or (ERR2221247.contigs.RAST.CDS.3686 or ERR2221247.contigs.RAST.CDS.186) | -
Enolase | D-Glycerate 2-phosphate <=> H2O + Phosphoenolpyruvate | cytosol | 4.2.1.11 | ERR2221247.contigs.RAST.CDS.5324 or ERR2221247.contigs.RAST.CDS.4796 | -
Pyruvate Kinase | ADP + H+ + Phosphoenolpyruvate => ATP + Pyruvate | cytosol | 2.7.1.40 | ERR2221247.contigs.RAST.CDS.3051 | -
L-Lactate Dehydrogenase | L-lactate + NAD+ <=> H+ + NADH + Pyruvate | cytosol | 1.1.1.27 | ERR2221247.contigs.RAST.CDS.571 or ERR2221247.contigs.RAST.CDS.737 or ERR2221247.contigs.RAST.CDS.5724 or ERR2221247.contigs.RAST.CDS.2995 or ERR2221247.contigs.RAST.CDS.1534 or ERR2221247.contigs.RAST.CDS.4263 | -
phosphoenolpyruvate synthase | ATP + H2O + Pyruvate => AMP + 2 H+ + Phosphoenolpyruvate + phosphate | cytosol | 2.7.9.2 | ERR2221247.contigs.RAST.CDS.2146 | -
Hexokinase (D-Glucose:ATP) | ATP + D-glucose => ADP + D-Glucose 6-phosphate + H+ | cytosol | 2.7.1.1, 2.7.1.2 | - | -
alpha-D-Glucose 6-phosphate ketol-isomerase | D-Glucose 6-phosphate <=> beta-D-glucose 6-phosphate | cytosol | 5.3.1.9 | ERR2221247.contigs.RAST.CDS.2695 or ERR2221247.contigs.RAST.CDS.4070 or ERR2221247.contigs.RAST.CDS.3935 | -
beta-D-Glucose 6-phosphate ketol-isomerase | beta-D-glucose 6-phosphate <=> D-Fructose 6-phosphate | cytosol | 5.3.1.9 | ERR2221247.contigs.RAST.CDS.2695 or ERR2221247.contigs.RAST.CDS.4070 or ERR2221247.contigs.RAST.CDS.3935 | -
Phosphofructokinase | ATP + D-Fructose 6-phosphate => ADP + D-Fructose 1,6-bisphosphate + H+ | cytosol | 2.7.1.11 | - | -
Fructose-Bisphosphate Aldolase | D-Fructose 1,6-bisphosphate <=> Dihydroxyacetone phosphate + Glyceraldehyde 3-phosphate | cytosol | 4.1.2.13 | ERR2221247.contigs.RAST.CDS.1032 | -
Triose-Phosphate Isomerase | Dihydroxyacetone phosphate <=> Glyceraldehyde 3-phosphate | cytosol | 5.3.1.1 | ERR2221247.contigs.RAST.CDS.5106 | -
Glyceraldehyde-3-Phosphate Dehydrogenase | Glyceraldehyde 3-phosphate + NAD+ + phosphate <=> 3-Phospho-D-glyceroyl phosphate + H+ + NADH | cytosol | 1.2.1.12, 1.2.1.59 | ERR2221247.contigs.RAST.CDS.982 | -
Acylphosphatase | 3-Phospho-D-glyceroyl phosphate + H2O => 3-Phospho-D-glycerate + H+ + phosphate | cytosol | 3.6.1.7 | ERR2221247.contigs.RAST.CDS.739 | -
Phosphoglycerate Kinase | 3-Phospho-D-glycerate + ATP <=> 3-Phospho-D-glyceroyl phosphate + ADP | cytosol | 2.7.2.3 | ERR2221247.contigs.RAST.CDS.983 | -
Phosphoglycerate Mutase | D-Glycerate 2-phosphate <=> 3-Phospho-D-glycerate | cytosol | 5.4.2.1, 5.4.2.11, 5.4.2.12 | ERR2221247.contigs.RAST.CDS.3580 | -
Fructose-Bisphosphatase | D-Fructose 1,6-bisphosphate + H2O => D-Fructose 6-phosphate + phosphate | cytosol | 3.1.3.11 | ERR2221247.contigs.RAST.CDS.5594 | -
Glucose-6-Phosphate Isomerase | D-Glucose 6-phosphate <=> D-Fructose 6-phosphate | cytosol | 5.3.1.9 | ERR2221247.contigs.RAST.CDS.4070 or ERR2221247.contigs.RAST.CDS.2695 or ERR2221247.contigs.RAST.CDS.3935 | -
Phosphoglucomutase | D-Glucose 1-phosphate <=> D-Glucose 6-phosphate | cytosol | 5.4.2.2, 5.4.2.5, 5.4.2.8 | ERR2221247.contigs.RAST.CDS.3934 or ERR2221247.contigs.RAST.CDS.2694 | -
Phosphoenolpyruvate Carboxykinase (GTP) | GTP + Oxaloacetate => CO2 + GDP + Phosphoenolpyruvate | cytosol | 4.1.1.32 | ERR2221247.contigs.RAST.CDS.1550 | -
D-Glyceraldehyde:NAD+ Oxidoreductase Ec:1.2.1.3 | D-Glyceraldehyde + H2O + NAD+ <=> D-glycerate + 2 H+ + NADH | cytosol | 1.2.1.3 | ERR2221247.contigs.RAST.CDS.1332 or ERR2221247.contigs.RAST.CDS.800 or ERR2221247.contigs.RAST.CDS.3234 or ERR2221247.contigs.RAST.CDS.1775 or ERR2221247.contigs.RAST.CDS.936 or ERR2221247.contigs.RAST.CDS.638 | -

Subsystem: Glycolysis/gluconeogenesis